A KEGG organism pathway
Organism: Solibaculum mannosilyticum (Prokaryotes > Bacteria > Clostridia > Solibaculum)
Derived from the reference map by orthology, which does not show that the pathway is active here.
Only part of this genome's gene assignments is listed here.

Reactions:
- UDP-alpha-D-galactose <=> UDP-glucose. UDP-glucose <=> UDP-alpha-D-galactose (R00291, EC 5.1.3.2). Catalysed by UDP-glucose 4-epimerase: galE (C12CBH8_05890).
- D-Tagatose 6-phosphate <=> D-Tagatose 1,6-bisphosphate. D-Tagatose 6-phosphate + ATP <=> D-Tagatose 1,6-bisphosphate + ADP (R03236, EC 2.7.1.11). Catalysed by 6-phosphofructokinase 1: pfkA_2 (C12CBH8_16840); ATP-dependent phosphofructokinase / diphosphate-dependent phosphofructokinase: pfkA_1 (C12CBH8_02140).
- D-Tagatose 6-phosphate <=> D-Tagatose 1,6-bisphosphate. CTP + D-Tagatose 6-phosphate <=> CDP + D-Tagatose 1,6-bisphosphate (R03237, EC 2.7.1.11). Catalysed by 6-phosphofructokinase 1: pfkA_2.
- D-Tagatose 6-phosphate <=> D-Tagatose 1,6-bisphosphate. UTP + D-Tagatose 6-phosphate <=> UDP + D-Tagatose 1,6-bisphosphate (R03238, EC 2.7.1.11). Catalysed by 6-phosphofructokinase 1: pfkA_2.
- D-Tagatose 6-phosphate <=> D-Tagatose 1,6-bisphosphate. ITP + D-Tagatose 6-phosphate <=> IDP + D-Tagatose 1,6-bisphosphate (R03239, EC 2.7.1.11). Catalysed by 6-phosphofructokinase 1: pfkA_2.
- alpha-D-Glucose <=> alpha-D-Glucose 6-phosphate. ATP + alpha-D-Glucose <=> ADP + alpha-D-Glucose 6-phosphate (R01786, EC 2.7.1.2). Catalysed by glucokinase: C12CBH8_06280, C12CBH8_17880.
- D-Glucose 1-phosphate <=> UDP-glucose. UTP + D-Glucose 1-phosphate <=> Diphosphate + UDP-glucose (R00289, EC 2.7.7.9). Catalysed by UTP--glucose-1-phosphate uridylyltransferase: gtaB (C12CBH8_15050).

Name of this pathway: Galactose metabolism - Solibaculum mannosilyticum
KEGG pathway sman00052
Class: Metabolism > Carbohydrate metabolism
